Pathway: RNA degradation - Tomitella fengzijianii
KEGG pathway toy03018
Organism: Tomitella fengzijianii (Prokaryotes > Bacteria > Actinomycetota > Tomitella)
Projected from a reference pathway through KEGG orthologs, so not all of it need apply to this organism.
Class: Genetic Information Processing > Folding, sorting and degradation

## Genes
- FO059_12890: Rne/Rng family ribonuclease [K08300; EC 3.1.26.12]
- FO059_06795: phosphopyruvate hydratase [K01689; EC 4.2.1.11]
- FO059_10410: polyribonucleotide nucleotidyltransferase [K00962; EC 2.7.7.8]
- FO059_07860: DEAD/DEAH box helicase [K05592; EC 5.6.2.7]
- FO059_12840: ATP-dependent DNA helicase RecQ [K03654; EC 5.6.2.4]
- FO059_08040: transcription termination factor Rho [K03628]
- FO059_10370: ribonuclease J [K12574; EC 3.1.-.-]
- dnaK (FO059_15465): molecular chaperone DnaK [K04043]
- groL (FO059_04135): chaperonin GroEL [K04077; EC 5.6.1.7]
- groL (FO059_14655): chaperonin GroEL [K04077; EC 5.6.1.7]
- FO059_10865: RNA degradosome polyphosphate kinase [K00937; EC 2.7.4.1]
- FO059_17855: CCA tRNA nucleotidyltransferase [K00974; EC 2.7.7.72, 3.1.3.-, 3.1.4.-]
